L-arginine biosynthesis in Billgrantia montanilacus

Class: Amino-acid biosynthesis. Proteins placed by automatic annotation (unreviewed entries).

Sub-pathway: N(2)-acetyl-L-ornithine from L-glutamate
Step 1 of 4: amino-acid N-acetyltransferase (EC 2.3.1.1). Genes: argA (DU505_07160, A0A368TYT3)
  L-glutamate + acetyl-CoA = N-acetyl-L-glutamate + CoA + H(+) [RHEA:24292]
Step 1 of 4: amino-acid N-acetyltransferase (EC 2.3.1.1); glutamate N-acetyltransferase (EC 2.3.1.35). Genes: argJ (DU505_15780, A0A368TSR2)
  L-glutamate + acetyl-CoA = N-acetyl-L-glutamate + CoA + H(+) [RHEA:24292]
  N(2)-acetyl-L-ornithine + L-glutamate = N-acetyl-L-glutamate + L-ornithine [RHEA:15349]
Step 2 of 4: acetylglutamate kinase (EC 2.7.2.8). Genes: argB (DU505_11260, A0A368TWC9)
  N-acetyl-L-glutamate + ATP = N-acetyl-L-glutamyl 5-phosphate + ADP [RHEA:14629]
Step 3 of 4: N-acetyl-gamma-glutamyl-phosphate reductase (EC 1.2.1.38). Genes: argC (DU505_06645, A0A368U6E1)
  N-acetyl-L-glutamate 5-semialdehyde + phosphate + NADP(+) = N-acetyl-L-glutamyl 5-phosphate + NADPH + H(+) [RHEA:21588]
Step 4 of 4: acetylornithine transaminase (EC 2.6.1.11). Genes: argD (DU505_18135, A0A368TR18)
  N(2)-acetyl-L-ornithine + 2-oxoglutarate = N-acetyl-L-glutamate 5-semialdehyde + L-glutamate [RHEA:18049]

Sub-pathway: carbamoyl phosphate from bicarbonate
Step 1 of 1: carbamoyl-phosphate synthase (glutamine-hydrolyzing) (EC 6.3.5.5). Genes: carA (DU505_05565, A0A368TZZ7)
  hydrogencarbonate + L-glutamine + 2 ATP + H2O = carbamoyl phosphate + L-glutamate + 2 ADP + phosphate + 2 H(+) [RHEA:18633]
  L-glutamine + H2O = L-glutamate + NH4(+) [RHEA:15889]
Step 1 of 1: carbamoyl-phosphate synthase (glutamine-hydrolyzing) (EC 6.3.5.5); carbamoyl-phosphate synthase (ammonia) (EC 6.3.4.16). Genes: carB (DU505_05560, A0A368TZW5)
  hydrogencarbonate + L-glutamine + 2 ATP + H2O = carbamoyl phosphate + L-glutamate + 2 ADP + phosphate + 2 H(+) [RHEA:18633]
  hydrogencarbonate + NH4(+) + 2 ATP = carbamoyl phosphate + 2 ADP + phosphate + 2 H(+) [RHEA:18029]

Sub-pathway: L-arginine from L-ornithine and carbamoyl phosphate
Step 2 of 3: argininosuccinate synthase (EC 6.3.4.5). Genes: argG (DU505_02905, A0A368U449)
  L-citrulline + L-aspartate + ATP = 2-(N(omega)-L-arginino)succinate + AMP + diphosphate + H(+) [RHEA:10932]
Step 3 of 3: argininosuccinate lyase (EC 4.3.2.1). Genes: argH (DU505_05780, A0A368U1L3)
  2-(N(omega)-L-arginino)succinate = fumarate + L-arginine [RHEA:24020]
